Pyruvate metabolism - Paenibacillus psychroresistens
KEGG pathway ppsc00620
Organism: Paenibacillus psychroresistens (Prokaryotes > Bacteria > Bacilli > Paenibacillus)
Genes are placed on KEGG's reference pathway by orthology. The organism may not use every step.
Class: Metabolism > Carbohydrate metabolism

[Pyruvate oxidation, pyruvate => acetyl-CoA (module M00307, complete in this genome)]
(1) Pyruvate + Thiamin diphosphate => 2-(alpha-Hydroxyethyl)thiamine diphosphate. Pyruvate + Thiamin diphosphate <=> 2-(alpha-Hydroxyethyl)thiamine diphosphate + CO2 (R00014, EC 1.2.4.1). Catalysed by pyruvate dehydrogenase E1 component subunit alpha: pdhA (EHS13_14455); pyruvate dehydrogenase E1 component subunit beta: EHS13_14460.
(2) 2-(alpha-Hydroxyethyl)thiamine diphosphate + Enzyme N6-(lipoyl)lysine <=> [Dihydrolipoyllysine-residue acetyltransferase] S-acetyldihydrolipoyllysine + Thiamin diphosphate (R03270, EC 1.2.4.1). Catalysed by pyruvate dehydrogenase E1 component subunit alpha: pdhA; pyruvate dehydrogenase E1 component subunit beta: EHS13_14460.
(3) [Dihydrolipoyllysine-residue acetyltransferase] S-acetyldihydrolipoyllysine <=> Acetyl-CoA + Enzyme N6-(dihydrolipoyl)lysine. Acetyl-CoA + Enzyme N6-(dihydrolipoyl)lysine <=> CoA + [Dihydrolipoyllysine-residue acetyltransferase] S-acetyldihydrolipoyllysine (R02569, EC 2.3.1.12). Catalysed by pyruvate dehydrogenase E2 component (dihydrolipoyllysine-residue acetyltransferase): EHS13_04940, EHS13_14465.
  Alternative to steps 1-3: Pyruvate => Acetyl-CoA. Pyruvate + CoA + NAD+ <=> Acetyl-CoA + CO2 + NADH + H+ (R00209, EC 1.2.1.104). Catalysed by pyruvate dehydrogenase E1 component subunit alpha: pdhA; pyruvate dehydrogenase E1 component subunit beta: EHS13_14460; dihydrolipoyl dehydrogenase: lpdA (EHS13_14470), lpdA (EHS13_25390); pyruvate dehydrogenase E2 component (dihydrolipoyllysine-residue acetyltransferase): EHS13_04940, EHS13_14465. Alternatively: 2 Reduced ferredoxin + Acetyl-CoA + CO2 + 2 H+ <=> 2 Oxidized ferredoxin + Pyruvate + CoA (R01196, EC 1.2.7.1, 1.2.7.11). Catalysed by pyruvate ferredoxin oxidoreductase alpha subunit: EHS13_19495; pyruvate ferredoxin oxidoreductase gamma subunit: EHS13_19500; 2-oxoglutarate/2-oxoacid ferredoxin oxidoreductase subunit alpha: EHS13_16170; 2-oxoglutarate/2-oxoacid ferredoxin oxidoreductase subunit beta: EHS13_16175.
(4) Enzyme N6-(dihydrolipoyl)lysine <=> Enzyme N6-(lipoyl)lysine. Enzyme N6-(dihydrolipoyl)lysine + NAD+ <=> Enzyme N6-(lipoyl)lysine + NADH + H+ (R07618, EC 1.8.1.4). Catalysed by dihydrolipoyl dehydrogenase: lpdA.

[Phosphate acetyltransferase-acetate kinase pathway, acetyl-CoA => acetate (module M00579, complete in this genome)]
(1) Acetyl-CoA <=> Acetyl phosphate. Acetyl-CoA + Orthophosphate <=> CoA + Acetyl phosphate (R00230, EC 2.3.1.8). Catalysed by putative phosphotransacetylase: pduL (EHS13_16180).
(2) Acetyl phosphate <=> Acetate. ATP + Acetate <=> ADP + Acetyl phosphate (R00315, EC 2.7.2.1). Catalysed by acetate kinase: EHS13_19055.

[CAM (Crassulacean acid metabolism), dark (module M00168, complete in this genome)]
(1) Phosphoenolpyruvate + CO2 => Oxaloacetate. Orthophosphate + Oxaloacetate <=> H2O + Phosphoenolpyruvate + CO2 (R00345, EC 4.1.1.31). Catalysed by phosphoenolpyruvate carboxylase: EHS13_32210.
(2) Oxaloacetate <=> (S)-Malate. (S)-Malate + NAD+ <=> Oxaloacetate + NADH + H+ (R00342, EC 1.1.1.37). Catalysed by malate dehydrogenase: mdh (EHS13_24350).

[Further reactions]
  Pyruvate <=> Phosphoenolpyruvate. ATP + Pyruvate + Orthophosphate <=> AMP + Phosphoenolpyruvate + Diphosphate (R00206, EC 2.7.9.1). Catalysed by pyruvate, orthophosphate dikinase: EHS13_03125.
  Pyruvate <=> Phosphoenolpyruvate. ATP + Pyruvate + H2O <=> AMP + Phosphoenolpyruvate + Orthophosphate (R00199, EC 2.7.9.2). Catalysed by pyruvate, water dikinase: EHS13_32035.
  Phosphoenolpyruvate => Pyruvate. ATP + Pyruvate <=> ADP + Phosphoenolpyruvate (R00200, EC 2.7.1.40). Catalysed by pyruvate kinase: pyk (EHS13_24385), pyk (EHS13_33670).
  Acetyl-CoA + Formate <=> Pyruvate. Acetyl-CoA + Formate <=> CoA + Pyruvate (R00212, EC 2.3.1.54). Catalysed by formate C-acetyltransferase: pflB (EHS13_29465).
  Acetate <=> Acetyl adenylate. ATP + Acetate <=> Diphosphate + Acetyl adenylate (R00316, EC 6.2.1.1). Catalysed by acetyl-CoA synthetase: acsA (EHS13_19820).
  Acetyl adenylate <=> Acetyl-CoA. Acetyl adenylate + CoA <=> AMP + Acetyl-CoA (R00236, EC 6.2.1.1). Catalysed by acetyl-CoA synthetase: acsA.
  Acetyl-CoA => Acetoacetyl-CoA. 2 Acetyl-CoA <=> CoA + Acetoacetyl-CoA (R00238, EC 2.3.1.9). Catalysed by acetyl-CoA C-acetyltransferase: EHS13_22730.
  (S)-Malate <=> Pyruvate. (S)-Malate + NAD+ <=> Pyruvate + CO2 + NADH + H+ (R00214, EC 1.1.1.38). Catalysed by malate dehydrogenase (oxaloacetate-decarboxylating): EHS13_22690.
  Acetyl-CoA => Malonyl-CoA. ATP + Acetyl-CoA + HCO3- <=> ADP + Orthophosphate + Malonyl-CoA (R00742, EC 6.4.1.2). Catalysed by acetyl-CoA carboxylase, biotin carboxylase subunit: accC (EHS13_20545); acetyl-CoA carboxylase carboxyl transferase subunit alpha: accA (EHS13_24390); acetyl-CoA carboxylase carboxyl transferase subunit beta: EHS13_24395; acetyl-CoA carboxylase biotin carboxyl carrier protein: accB (EHS13_20550).
  Acetyl-CoA => alpha-Isopropylmalate. alpha-Isopropylmalate + CoA <=> Acetyl-CoA + 3-Methyl-2-oxobutanoic acid + H2O (R01213, EC 2.3.3.13). Catalysed by 2-isopropylmalate synthase: EHS13_22345, EHS13_26145, EHS13_28290.
  Phosphoenolpyruvate => Pyruvate. Nucleoside triphosphate + Pyruvate <=> NDP + Phosphoenolpyruvate (R02320, EC 2.7.1.40). Catalysed by pyruvate kinase: pyk.
  (S)-Malate <=> Fumarate. (S)-Malate <=> Fumarate + H2O (R01082, EC 4.2.1.2). Catalysed by fumarate hydratase, class I: EHS13_24305; fumarate hydratase, class II: fumC (EHS13_30200).
  (S)-Malate <=> Oxaloacetate. (S)-Malate + FAD <=> Oxaloacetate + FADH2 (R01257, EC 1.1.5.4). Catalysed by malate dehydrogenase (quinone): EHS13_35495.
  (S)-Lactate <=> (R)-Lactate (R01450, EC 5.1.2.1). Catalysed by lactate racemase: larA (EHS13_08180).
  Acetaldehyde <=> Acetyl-CoA. Acetaldehyde + CoA + NAD+ <=> Acetyl-CoA + NADH + H+ (R00228, EC 1.2.1.10). Catalysed by acetaldehyde dehydrogenase / alcohol dehydrogenase: EHS13_29470.
  Acetaldehyde <=> Acetate. Acetaldehyde + NAD+ + H2O <=> Acetate + NADH + H+ (R00710, EC 1.2.1.3). Catalysed by aldehyde dehydrogenase (NAD+): EHS13_23685, EHS13_23695.
  Ethanol <=> Acetaldehyde. Ethanol + NAD+ <=> Acetaldehyde + NADH + H+ (R00754, EC 1.1.1.1). Catalysed by S-(hydroxymethyl)glutathione dehydrogenase / alcohol dehydrogenase: EHS13_30660; acetaldehyde dehydrogenase / alcohol dehydrogenase: EHS13_29470.
  (R)-S-Lactoylglutathione => (R)-Lactate. (R)-S-Lactoylglutathione + H2O <=> Glutathione + (R)-Lactate (R01736, EC 3.1.2.6). Catalysed by hydroxyacylglutathione hydrolase: EHS13_05915, EHS13_34175.
  Methylglyoxal <=> (S)-Lactaldehyde. (S)-Lactaldehyde + NADP+ <=> Methylglyoxal + NADPH + H+ (R02260, EC 1.1.1.283). Catalysed by methylglyoxal/glyoxal reductase: EHS13_21390.
  (R)-S-Lactoylglutathione <=> Methylglyoxal. (R)-S-Lactoylglutathione <=> Glutathione + Methylglyoxal (R02530, EC 4.4.1.5). Catalysed by lactoylglutathione lyase: EHS13_21800, EHS13_03290, EHS13_01930.

[Other genes on the map]
  EHS13_11630: D-glycerate dehydrogenase [K00090; EC 1.1.1.79, 1.1.1.81, 1.1.1.215]

[Compounds on the reference map, across all species]
Pyruvate; Acetyl-CoA; Acetate; Oxaloacetate; Succinate; Formate; Thiamin diphosphate; Phosphoenolpyruvate; Malonyl-CoA; Acetaldehyde; Fumarate; (S)-Malate; (S)-Lactate; Acetyl phosphate; (R)-Lactate; Acetoacetyl-CoA; (S)-Lactaldehyde; Ethanol; Methylglyoxal; (R)-Lactaldehyde; (R)-2-Hydroxybutane-1,2,4-tricarboxylate; (R)-2-Ethylmalate; alpha-Isopropylmalate; Acetylenedicarboxylate; (R)-S-Lactoylglutathione; 2-Hydroxyethylenedicarboxylate; 2-(alpha-Hydroxyethyl)thiamine diphosphate; Acetyl adenylate; 2-Propylmalate; Enzyme N6-(lipoyl)lysine; Enzyme N6-(dihydrolipoyl)lysine; [Dihydrolipoyllysine-residue acetyltransferase] S-acetyldihydrolipoyllysine

[Modules complete in this genome]
  Phosphate acetyltransferase-acetate kinase pathway, acetyl-CoA => acetate (M00579)
  CAM (Crassulacean acid metabolism), dark (M00168)
  Pyruvate oxidation, pyruvate => acetyl-CoA (M00307)

[Related pathways]
  Glycolysis / Gluconeogenesis; Citrate cycle (TCA cycle); Fatty acid biosynthesis; Alanine, aspartate and glutamate metabolism; Glycine, serine and threonine metabolism; Valine, leucine and isoleucine biosynthesis; Lysine biosynthesis; Glyoxylate and dicarboxylate metabolism; Propanoate metabolism; Butanoate metabolism; Nicotinate and nicotinamide metabolism
